Organism: Neobacillus thermocopriae. Proteins placed by automatic annotation (unreviewed entries).

Sub-pathway: AMP from ADP
Step 1 of 1: adenylate kinase (EC 2.7.4.3). Genes: adk (G4Z05_10870, A0A6B3TQS2)
  AMP + ATP = 2 ADP [RHEA:12973]

Sub-pathway: AMP from adenine
Step 1 of 1: adenine phosphoribosyltransferase (EC 2.4.2.7). Genes: apt (G4Z05_11850, A0A6B3TU72)
  AMP + diphosphate = 5-phospho-alpha-D-ribose 1-diphosphate + adenine [RHEA:16609]

Pathway: AMP biosynthesis via salvage pathway (purine metabolism) in Neobacillus thermocopriae.
